Pathway: Lipoic acid metabolism - Nocardia mangyaensis
KEGG pathway nsl00785
Organism: Nocardia mangyaensis (Prokaryotes > Bacteria > Actinomycetota > Nocardia)
Derived from the reference map by orthology, which does not show that the pathway is active here.
Class: Metabolism > Metabolism of cofactors and vitamins

Pyruvate oxidation, pyruvate => acetyl-CoA (module M00307, complete in this genome)
1) Pyruvate + Thiamin diphosphate => 2-(alpha-Hydroxyethyl)thiamine diphosphate. Pyruvate + Thiamin diphosphate <=> 2-(alpha-Hydroxyethyl)thiamine diphosphate + CO2 (R00014, EC 1.2.4.1). Catalysed by pyruvate dehydrogenase E1 component subunit alpha: BOX37_20075; pyruvate dehydrogenase E1 component subunit beta: BOX37_20070; pyruvate dehydrogenase E1 component: BOX37_07830.
2) 2-(alpha-Hydroxyethyl)thiamine diphosphate + Enzyme N6-(lipoyl)lysine <=> [Dihydrolipoyllysine-residue acetyltransferase] S-acetyldihydrolipoyllysine + Thiamin diphosphate (R03270, EC 1.2.4.1). Catalysed by pyruvate dehydrogenase E1 component subunit alpha: BOX37_20075; pyruvate dehydrogenase E1 component subunit beta: BOX37_20070; pyruvate dehydrogenase E1 component: BOX37_07830.
3) [Dihydrolipoyllysine-residue acetyltransferase] S-acetyldihydrolipoyllysine => Acetyl-CoA + Enzyme N6-(dihydrolipoyl)lysine. Acetyl-CoA + Enzyme N6-(dihydrolipoyl)lysine <=> CoA + [Dihydrolipoyllysine-residue acetyltransferase] S-acetyldihydrolipoyllysine (R02569, EC 2.3.1.12). Catalysed by pyruvate dehydrogenase E2 component (dihydrolipoyllysine-residue acetyltransferase): BOX37_08660, BOX37_20065.
  Alternative to steps 1-3: Pyruvate => Acetyl-CoA. Pyruvate + CoA + NAD+ <=> Acetyl-CoA + CO2 + NADH + H+ (R00209, EC 1.2.1.104). Catalysed by pyruvate dehydrogenase E1 component subunit alpha: BOX37_20075; pyruvate dehydrogenase E1 component subunit beta: BOX37_20070; pyruvate dehydrogenase E1 component: BOX37_07830; dihydrolipoyl dehydrogenase: BOX37_20080, BOX37_30195; pyruvate dehydrogenase E2 component (dihydrolipoyllysine-residue acetyltransferase): BOX37_08660, BOX37_20065.
4) Enzyme N6-(dihydrolipoyl)lysine <=> Enzyme N6-(lipoyl)lysine. Enzyme N6-(dihydrolipoyl)lysine + NAD+ <=> Enzyme N6-(lipoyl)lysine + NADH + H+ (R07618, EC 1.8.1.4). Catalysed by dihydrolipoyl dehydrogenase: BOX37_20080, BOX37_30195.

Lipoic acid biosynthesis, plants and bacteria, octanoyl-ACP => dihydrolipoyl-E2/H (module M00881, complete in this genome)
1) Octanoyl-[acp] => [Lipoyl-carrier protein E2]-N6-octanoyl-L-lysine. Octanoyl-[acp] + Lipoyl-carrier protein E2 <=> [Lipoyl-carrier protein E2]-N6-octanoyl-L-lysine + Acyl-carrier protein (R12427, EC 2.3.1.181). Catalysed by lipoyl(octanoyl) transferase: BOX37_08640.
2) [Lipoyl-carrier protein E2]-N6-octanoyl-L-lysine => Enzyme N6-(dihydrolipoyl)lysine. [Lipoyl-carrier protein E2]-N6-octanoyl-L-lysine + [Fe-S] cluster scaffold protein carrying a [4Fe-4S]2+ cluster + 2 S-Adenosyl-L-methionine + 2 Reduced [2Fe-2S] ferredoxin + 8 H+ <=> Enzyme N6-(dihydrolipoyl)lysine + [Fe-S] cluster scaffold protein + 2 Hydrogen sulfide + 4 Fe2+ + 2 L-Methionine + 2 5'-Deoxyadenosine + 2 Oxidized [2Fe-2S] ferredoxin (R12423, EC 2.8.1.8). Catalysed by lipoyl synthase: BOX37_08635.
3) From the substrate of step 1: Octanoyl-[acp] => [Glycine cleavage system H]-N6-octanoyl-L-lysine. Octanoyl-[acp] + Glycine cleavage system H <=> [Glycine cleavage system H]-N6-octanoyl-L-lysine + Acyl-carrier protein (R12428, EC 2.3.1.181). Catalysed by lipoyl(octanoyl) transferase: BOX37_08640.
4) [Glycine cleavage system H]-N6-octanoyl-L-lysine => Dihydrolipoylprotein. [Glycine cleavage system H]-N6-octanoyl-L-lysine + [Fe-S] cluster scaffold protein carrying a [4Fe-4S]2+ cluster + 2 S-Adenosyl-L-methionine + 2 Reduced [2Fe-2S] ferredoxin + 8 H+ <=> Dihydrolipoylprotein + [Fe-S] cluster scaffold protein + 2 Hydrogen sulfide + 4 Fe2+ + 2 L-Methionine + 2 5'-Deoxyadenosine + 2 Oxidized [2Fe-2S] ferredoxin (R12424, EC 2.8.1.8). Catalysed by lipoyl synthase: BOX37_08635.

Glycine cleavage system (module M00621, complete in this genome)
1) Glycine + Lipoylprotein <=> [Protein]-S8-aminomethyldihydrolipoyllysine + CO2 (R03425, EC 1.4.4.2). Catalysed by glycine cleavage system P protein (glycine dehydrogenase): BOX37_15390.
2) [Protein]-S8-aminomethyldihydrolipoyllysine + Tetrahydrofolate <=> Dihydrolipoylprotein + 5,10-Methylenetetrahydrofolate + Ammonia (R04125, EC 2.1.2.10). Catalysed by glycine cleavage system T protein (aminomethyltransferase): BOX37_08755.
3) Dihydrolipoylprotein <=> Lipoylprotein. Dihydrolipoylprotein + NAD+ <=> Lipoylprotein + NADH + H+ (R03815, EC 1.8.1.4). Catalysed by dihydrolipoyl dehydrogenase: BOX37_20080, BOX37_30195.
4) From the substrate of step 2: Glycine + Tetrahydrofolate => Ammonia + 5,10-Methylenetetrahydrofolate. Glycine + Tetrahydrofolate + NAD+ <=> 5,10-Methylenetetrahydrofolate + Ammonia + CO2 + NADH + H+ (R01221, EC 1.4.1.27). Catalysed by glycine cleavage system P protein (glycine dehydrogenase): BOX37_15390; dihydrolipoyl dehydrogenase: BOX37_20080, BOX37_30195; glycine cleavage system T protein (aminomethyltransferase): BOX37_08755; glycine cleavage system H protein: BOX37_15365.

Further reactions
  Links Enzyme N6-(dihydrolipoyl)lysine + 2-Methylpropanoyl-CoA and [Dihydrolipoyllysine-residue (2-methylpropanoyl)transferase] S-(2-methylpropanoyl)dihydrolipoyllysine. 2-Methylpropanoyl-CoA + Enzyme N6-(dihydrolipoyl)lysine <=> CoA + [Dihydrolipoyllysine-residue (2-methylpropanoyl)transferase] S-(2-methylpropanoyl)dihydrolipoyllysine (R02662, EC 2.3.1.168). Catalysed by 2-oxoisovalerate dehydrogenase E2 component (dihydrolipoyl transacylase): BOX37_05065.
  Links Enzyme N6-(dihydrolipoyl)lysine + (S)-2-Methylbutanoyl-CoA and [Dihydrolipoyllysine-residue (2-methylpropanoyl)transferase] S-(2-methylbutanoyl)dihydrolipoyllysine. (S)-2-Methylbutanoyl-CoA + Enzyme N6-(dihydrolipoyl)lysine <=> CoA + [Dihydrolipoyllysine-residue (2-methylpropanoyl)transferase] S-(2-methylbutanoyl)dihydrolipoyllysine (R03174, EC 2.3.1.168). Catalysed by 2-oxoisovalerate dehydrogenase E2 component (dihydrolipoyl transacylase): BOX37_05065.
  Links Enzyme N6-(dihydrolipoyl)lysine + 3-Methylbutanoyl-CoA and [Dihydrolipoyllysine-residue (2-methylpropanoyl)transferase] S-(3-methylbutanoyl)dihydrolipoyllysine. 3-Methylbutanoyl-CoA + Enzyme N6-(dihydrolipoyl)lysine <=> CoA + [Dihydrolipoyllysine-residue (2-methylpropanoyl)transferase] S-(3-methylbutanoyl)dihydrolipoyllysine (R04097, EC 2.3.1.168). Catalysed by 2-oxoisovalerate dehydrogenase E2 component (dihydrolipoyl transacylase): BOX37_05065.
  2-Oxoglutarate + Thiamin diphosphate => 3-Carboxy-1-hydroxypropyl-ThPP. 2-Oxoglutarate + Thiamin diphosphate <=> 3-Carboxy-1-hydroxypropyl-ThPP + CO2 (R00621, EC 1.2.4.2). Catalysed by multifunctional 2-oxoglutarate metabolism enzyme: kgd (BOX37_24945).
  3-Carboxy-1-hydroxypropyl-ThPP + Enzyme N6-(lipoyl)lysine <=> [Dihydrolipoyllysine-residue succinyltransferase] S-succinyldihydrolipoyllysine + Thiamin diphosphate (R03316, EC 1.2.4.2). Catalysed by multifunctional 2-oxoglutarate metabolism enzyme: kgd.
  Links Thiamin diphosphate + 3-Methyl-2-oxobutanoic acid and 2-Methyl-1-hydroxypropyl-ThPP. 3-Methyl-2-oxobutanoic acid + Thiamin diphosphate <=> 2-Methyl-1-hydroxypropyl-ThPP + CO2 (R07599, EC 1.2.4.4). Catalysed by 2-oxoisovalerate dehydrogenase E1 component subunit alpha: BOX37_05075; 2-oxoisovalerate dehydrogenase E1 component subunit beta: BOX37_05070; 2-oxoisovalerate dehydrogenase E1 component: BOX37_19005.
  Links 2-Methyl-1-hydroxypropyl-ThPP + Enzyme N6-(lipoyl)lysine and Thiamin diphosphate + [Dihydrolipoyllysine-residue (2-methylpropanoyl)transferase] S-(2-methylpropanoyl)dihydrolipoyllysine. 2-Methyl-1-hydroxypropyl-ThPP + Enzyme N6-(lipoyl)lysine <=> [Dihydrolipoyllysine-residue (2-methylpropanoyl)transferase] S-(2-methylpropanoyl)dihydrolipoyllysine + Thiamin diphosphate (R07600, EC 1.2.4.4). Catalysed by 2-oxoisovalerate dehydrogenase E1 component subunit alpha: BOX37_05075; 2-oxoisovalerate dehydrogenase E1 component subunit beta: BOX37_05070; 2-oxoisovalerate dehydrogenase E1 component: BOX37_19005.
  Links Thiamin diphosphate + 4-Methyl-2-oxopentanoate and 3-Methyl-1-hydroxybutyl-ThPP. 4-Methyl-2-oxopentanoate + Thiamin diphosphate <=> 3-Methyl-1-hydroxybutyl-ThPP + CO2 (R07601, EC 1.2.4.4). Catalysed by 2-oxoisovalerate dehydrogenase E1 component subunit alpha: BOX37_05075; 2-oxoisovalerate dehydrogenase E1 component subunit beta: BOX37_05070; 2-oxoisovalerate dehydrogenase E1 component: BOX37_19005.
  Links 3-Methyl-1-hydroxybutyl-ThPP + Enzyme N6-(lipoyl)lysine and Thiamin diphosphate + [Dihydrolipoyllysine-residue (2-methylpropanoyl)transferase] S-(3-methylbutanoyl)dihydrolipoyllysine. 3-Methyl-1-hydroxybutyl-ThPP + Enzyme N6-(lipoyl)lysine <=> [Dihydrolipoyllysine-residue (2-methylpropanoyl)transferase] S-(3-methylbutanoyl)dihydrolipoyllysine + Thiamin diphosphate (R07602, EC 1.2.4.4). Catalysed by 2-oxoisovalerate dehydrogenase E1 component subunit alpha: BOX37_05075; 2-oxoisovalerate dehydrogenase E1 component subunit beta: BOX37_05070; 2-oxoisovalerate dehydrogenase E1 component: BOX37_19005.
  Links Thiamin diphosphate + (S)-3-Methyl-2-oxopentanoic acid and 2-Methyl-1-hydroxybutyl-ThPP. (S)-3-Methyl-2-oxopentanoic acid + Thiamin diphosphate <=> 2-Methyl-1-hydroxybutyl-ThPP + CO2 (R07603, EC 1.2.4.4). Catalysed by 2-oxoisovalerate dehydrogenase E1 component subunit alpha: BOX37_05075; 2-oxoisovalerate dehydrogenase E1 component subunit beta: BOX37_05070; 2-oxoisovalerate dehydrogenase E1 component: BOX37_19005.
  Links 2-Methyl-1-hydroxybutyl-ThPP + Enzyme N6-(lipoyl)lysine and Thiamin diphosphate + [Dihydrolipoyllysine-residue (2-methylpropanoyl)transferase] S-(2-methylbutanoyl)dihydrolipoyllysine. 2-Methyl-1-hydroxybutyl-ThPP + Enzyme N6-(lipoyl)lysine <=> [Dihydrolipoyllysine-residue (2-methylpropanoyl)transferase] S-(2-methylbutanoyl)dihydrolipoyllysine + Thiamin diphosphate (R07604, EC 1.2.4.4). Catalysed by 2-oxoisovalerate dehydrogenase E1 component subunit alpha: BOX37_05075; 2-oxoisovalerate dehydrogenase E1 component subunit beta: BOX37_05070; 2-oxoisovalerate dehydrogenase E1 component: BOX37_19005.
  [Dihydrolipoyllysine-residue succinyltransferase] S-succinyldihydrolipoyllysine => Succinyl-CoA + Enzyme N6-(dihydrolipoyl)lysine. Succinyl-CoA + Enzyme N6-(dihydrolipoyl)lysine <=> CoA + [Dihydrolipoyllysine-residue succinyltransferase] S-succinyldihydrolipoyllysine (R02570, EC 2.3.1.61). Catalysed by multifunctional 2-oxoglutarate metabolism enzyme: kgd.

Modules complete in this genome
  Glycine cleavage system (M00621)
  Pyruvate oxidation, pyruvate => acetyl-CoA (M00307)
  Lipoic acid biosynthesis, plants and bacteria, octanoyl-ACP => dihydrolipoyl-E2/H (M00881)
